# Photosynthesis > photophosphorylation > photosystem II > photosynthetic acclimation > non-photochemical quenching (NPQ) > qE/qZ-type quenching > regulatory protein (YCF10)

Organism: Trifolium pratense
Source: MapMan bin assignment (PLAZA 5.0)

Genes assigned to this bin (2):
- TPR.G11768
- TPR.G15439

Identifier: 1.1.1.5.3.1.6
Parent bin: Photosynthesis > photophosphorylation > photosystem II > photosynthetic acclimation > non-photochemical quenching (NPQ) > qE/qZ-type quenching
